Pathway: Purine metabolism - Rossellomorea marisflavi
KEGG pathway rmf00230
Organism: Rossellomorea marisflavi (Prokaryotes > Bacteria > Bacilli > Rossellomorea)
Projected from a reference pathway through KEGG orthologs, so not all of it need apply to this organism.
Class: Metabolism > Nucleotide metabolism

## De novo purine biosynthesis, PRPP + glutamine => IMP (module M00048, complete in this genome)
1. 5-Phospho-alpha-D-ribose 1-diphosphate + L-Glutamine => 5-Phosphoribosylamine. 5-Phosphoribosylamine + Diphosphate + L-Glutamate <=> L-Glutamine + 5-Phospho-alpha-D-ribose 1-diphosphate + H2O (R01072, EC 2.4.2.14). Catalysed by amidophosphoribosyltransferase: D5E69_02055.
2. 5-Phosphoribosylamine => 5'-Phosphoribosylglycinamide. ATP + 5-Phosphoribosylamine + Glycine <=> ADP + Orthophosphate + 5'-Phosphoribosylglycinamide (R04144, EC 6.3.4.13). Catalysed by phosphoribosylamine---glycine ligase: purD (D5E69_02075).
3. 5'-Phosphoribosylglycinamide => 5'-Phosphoribosyl-N-formylglycinamide. 10-Formyltetrahydrofolate + 5'-Phosphoribosylglycinamide <=> Tetrahydrofolate + 5'-Phosphoribosyl-N-formylglycinamide (R04325, EC 2.1.2.2). Catalysed by phosphoribosylglycinamide formyltransferase 1: purN (D5E69_02065).
4. 5'-Phosphoribosyl-N-formylglycinamide => 2-(Formamido)-N1-(5'-phosphoribosyl)acetamidine. ATP + 5'-Phosphoribosyl-N-formylglycinamide + L-Glutamine + H2O <=> ADP + Orthophosphate + 2-(Formamido)-N1-(5'-phosphoribosyl)acetamidine + L-Glutamate (R04463, EC 6.3.5.3). Catalysed by phosphoribosylformylglycinamidine synthase subunit PurS: purS (D5E69_02040); phosphoribosylformylglycinamidine synthase subunit PurQ / glutaminase: purQ (D5E69_02045); phosphoribosylformylglycinamidine synthase subunit PurL: purL (D5E69_02050).
5. 2-(Formamido)-N1-(5'-phosphoribosyl)acetamidine => Aminoimidazole ribotide. ATP + 2-(Formamido)-N1-(5'-phosphoribosyl)acetamidine <=> ADP + Orthophosphate + Aminoimidazole ribotide (R04208, EC 6.3.3.1). Catalysed by phosphoribosylformylglycinamidine cyclo-ligase: D5E69_02060.
6. Aminoimidazole ribotide => 5-Carboxyamino-1-(5-phospho-D-ribosyl)imidazole. ATP + Aminoimidazole ribotide + HCO3- <=> ADP + Orthophosphate + 5-Carboxyamino-1-(5-phospho-D-ribosyl)imidazole (R07404, EC 6.3.4.18). Catalysed by 5-(carboxyamino)imidazole ribonucleotide synthase: purK (D5E69_02025).
7. 5-Carboxyamino-1-(5-phospho-D-ribosyl)imidazole <=> 1-(5-Phospho-D-ribosyl)-5-amino-4-imidazolecarboxylate (R07405, EC 5.4.99.18). Catalysed by 5-(carboxyamino)imidazole ribonucleotide mutase: purE (D5E69_02020).
8. 1-(5-Phospho-D-ribosyl)-5-amino-4-imidazolecarboxylate <=> 1-(5'-Phosphoribosyl)-5-amino-4-(N-succinocarboxamide)-imidazole. ATP + 1-(5-Phospho-D-ribosyl)-5-amino-4-imidazolecarboxylate + L-Aspartate <=> ADP + Orthophosphate + 1-(5'-Phosphoribosyl)-5-amino-4-(N-succinocarboxamide)-imidazole (R04591, EC 6.3.2.6). Catalysed by phosphoribosylaminoimidazole-succinocarboxamide synthase: D5E69_02035.
9. 1-(5'-Phosphoribosyl)-5-amino-4-(N-succinocarboxamide)-imidazole <=> 1-(5'-Phosphoribosyl)-5-amino-4-imidazolecarboxamide. 1-(5'-Phosphoribosyl)-5-amino-4-(N-succinocarboxamide)-imidazole <=> Fumarate + 1-(5'-Phosphoribosyl)-5-amino-4-imidazolecarboxamide (R04559, EC 4.3.2.2). Catalysed by adenylosuccinate lyase: purB (D5E69_02030).
10. 1-(5'-Phosphoribosyl)-5-amino-4-imidazolecarboxamide => 1-(5'-Phosphoribosyl)-5-formamido-4-imidazolecarboxamide. 10-Formyltetrahydrofolate + 1-(5'-Phosphoribosyl)-5-amino-4-imidazolecarboxamide <=> Tetrahydrofolate + 1-(5'-Phosphoribosyl)-5-formamido-4-imidazolecarboxamide (R04560, EC 2.1.2.3). Catalysed by phosphoribosylaminoimidazolecarboxamide formyltransferase / IMP cyclohydrolase: purH (D5E69_02070).
11. 1-(5'-Phosphoribosyl)-5-formamido-4-imidazolecarboxamide <=> IMP. IMP + H2O <=> 1-(5'-Phosphoribosyl)-5-formamido-4-imidazolecarboxamide (R01127, EC 3.5.4.10). Catalysed by phosphoribosylaminoimidazolecarboxamide formyltransferase / IMP cyclohydrolase: purH.

## Guanine ribonucleotide biosynthesis, IMP => GDP,GTP (module M00050, complete in this genome)
1. IMP => Xanthosine 5'-phosphate. IMP + NAD+ + H2O <=> Xanthosine 5'-phosphate + NADH + H+ (R01130, EC 1.1.1.205). Catalysed by IMP dehydrogenase: guaB (D5E69_00080).
2. Xanthosine 5'-phosphate => GMP. ATP + Xanthosine 5'-phosphate + Ammonia <=> AMP + Diphosphate + GMP (R01230, EC 6.3.5.2). Catalysed by GMP synthase (glutamine-hydrolysing): guaA (D5E69_01975). Alternatively: ATP + Xanthosine 5'-phosphate + L-Glutamine + H2O <=> AMP + Diphosphate + GMP + L-Glutamate (R01231, EC 6.3.5.2). Catalysed by GMP synthase (glutamine-hydrolysing): guaA.
3. GMP <=> GDP. ATP + GMP <=> ADP + GDP (R00332, EC 2.7.4.8). Catalysed by guanylate kinase: D5E69_09865.
4. GDP <=> GTP. ATP + GDP <=> ADP + GTP (R00330, EC 2.7.4.6). Catalysed by nucleoside-diphosphate kinase: D5E69_13500.

## Adenine ribonucleotide biosynthesis, IMP => ADP,ATP (module M00049, complete in this genome)
1. IMP => N6-(1,2-Dicarboxyethyl)-AMP. GTP + IMP + L-Aspartate <=> GDP + Orthophosphate + N6-(1,2-Dicarboxyethyl)-AMP (R01135, EC 6.3.4.4). Catalysed by adenylosuccinate synthase: D5E69_22450.
2. N6-(1,2-Dicarboxyethyl)-AMP => AMP. N6-(1,2-Dicarboxyethyl)-AMP <=> Fumarate + AMP (R01083, EC 4.3.2.2). Catalysed by adenylosuccinate lyase: purB.
3. AMP <=> ADP. ATP + AMP <=> 2 ADP (R00127, EC 2.7.4.3). Catalysed by adenylate kinase: D5E69_00840.
4. ADP <=> ATP. ATP + NDP <=> ADP + Nucleoside triphosphate (R00331, EC 2.7.4.6). Catalysed by nucleoside-diphosphate kinase: D5E69_13500.

## Deoxyribonucleotide biosynthesis, ADP/GDP/CDP/UDP => dATP/dGTP/dCTP/dUTP (module M00053, complete in this genome)
1. ADP => dADP. dADP + Thioredoxin disulfide + H2O <=> Thioredoxin + ADP (R02017, EC 1.17.4.1). Catalysed by ribonucleoside-diphosphate reductase alpha chain: D5E69_08885, D5E69_14550; ribonucleoside-diphosphate reductase beta chain: D5E69_08890.
2. dADP <=> dATP. ATP + dADP <=> ADP + dATP (R01137, EC 2.7.4.6). Catalysed by nucleoside-diphosphate kinase: D5E69_13500.
3. New starting compound: GDP => dGDP. dGDP + Thioredoxin disulfide + H2O <=> GDP + Thioredoxin (R02019, EC 1.17.4.1). Catalysed by ribonucleoside-diphosphate reductase alpha chain: D5E69_08885, D5E69_14550; ribonucleoside-diphosphate reductase beta chain: D5E69_08890.
4. dGDP <=> dGTP. ATP + dGDP <=> ADP + dGTP (R01857, EC 2.7.4.6). Catalysed by nucleoside-diphosphate kinase: D5E69_13500.
5. New starting compound: CDP => dCDP. dCDP + Thioredoxin disulfide + H2O <=> Thioredoxin + CDP (R02024, EC 1.17.4.1). Catalysed by ribonucleoside-diphosphate reductase alpha chain: D5E69_08885, D5E69_14550; ribonucleoside-diphosphate reductase beta chain: D5E69_08890.
6. dCDP => dCTP. ATP + dCDP <=> ADP + dCTP (R02326, EC 2.7.4.6). Catalysed by nucleoside-diphosphate kinase: D5E69_13500.
7. New starting compound: UDP => dUDP. dUDP + Thioredoxin disulfide + H2O <=> Thioredoxin + UDP (R02018, EC 1.17.4.1). Catalysed by ribonucleoside-diphosphate reductase alpha chain: D5E69_08885, D5E69_14550; ribonucleoside-diphosphate reductase beta chain: D5E69_08890.
8. dUDP => dUTP. ATP + dUDP <=> ADP + dUTP (R02331, EC 2.7.4.6). Catalysed by nucleoside-diphosphate kinase: D5E69_13500.

## Further reactions
  Adenosine => Inosine. Adenosine + H2O <=> Inosine + Ammonia (R01560, EC 3.5.4.4). Catalysed by purine-nucleoside/S-methyl-5'-thioadenosine phosphorylase / adenosine deaminase: pgeF (D5E69_09745).
  Inosine <=> Hypoxanthine. Inosine + Orthophosphate <=> Hypoxanthine + alpha-D-Ribose 1-phosphate (R01863, EC 2.4.2.1). Catalysed by purine-nucleoside phosphorylase: D5E69_13845; purine-nucleoside phosphorylase: deoD (D5E69_12915); purine-nucleoside/S-methyl-5'-thioadenosine phosphorylase / adenosine deaminase: pgeF.
  Guanosine <=> Guanine. Guanosine + Orthophosphate <=> Guanine + alpha-D-Ribose 1-phosphate (R02147, EC 2.4.2.1). Catalysed by purine-nucleoside phosphorylase: D5E69_13845; purine-nucleoside phosphorylase: deoD; purine-nucleoside/S-methyl-5'-thioadenosine phosphorylase / adenosine deaminase: pgeF.
  D-Ribose 5-phosphate => 5-Phospho-alpha-D-ribose 1-diphosphate. ATP + D-Ribose 5-phosphate <=> AMP + 5-Phospho-alpha-D-ribose 1-diphosphate (R01049, EC 2.7.6.1). Catalysed by ribose-phosphate pyrophosphokinase: D5E69_00335.
  1-(5'-Phosphoribosyl)-5-amino-4-imidazolecarboxamide <=> 5-Amino-4-imidazolecarboxyamide. 1-(5'-Phosphoribosyl)-5-amino-4-imidazolecarboxamide + Diphosphate <=> 5-Amino-4-imidazolecarboxyamide + 5-Phospho-alpha-D-ribose 1-diphosphate (R04378, EC 2.4.2.7). Catalysed by adenine phosphoribosyltransferase: D5E69_15570.
  Adenine => Hypoxanthine. Adenine + H2O <=> Hypoxanthine + Ammonia (R01244, EC 3.5.4.2). Catalysed by adenine deaminase: D5E69_02085, D5E69_02770, ade (D5E69_07170).
  Hypoxanthine => IMP. IMP + Diphosphate <=> Hypoxanthine + 5-Phospho-alpha-D-ribose 1-diphosphate (R01132, EC 2.4.2.8). Catalysed by hypoxanthine phosphoribosyltransferase: hpt (D5E69_00430).
  Adenine <=> Deoxyadenosine. Deoxyadenosine + Orthophosphate <=> Adenine + 2-Deoxy-D-ribose 1-phosphate (R02557, EC 2.4.2.1). Catalysed by purine-nucleoside phosphorylase: D5E69_13845; purine-nucleoside phosphorylase: deoD.
  Deoxyadenosine => dAMP. ATP + Deoxyadenosine <=> ADP + dAMP (R02089, EC 2.7.1.76). Catalysed by deoxyadenosine/deoxycytidine kinase: D5E69_00125.
  dAMP <=> dADP. ATP + dAMP <=> ADP + dADP (R01547, EC 2.7.4.3). Catalysed by adenylate kinase: D5E69_00840.
  Deoxyinosine <=> Hypoxanthine. Deoxyinosine + Orthophosphate <=> Hypoxanthine + 2-Deoxy-D-ribose 1-phosphate (R02748, EC 2.4.2.1). Catalysed by purine-nucleoside phosphorylase: D5E69_13845; purine-nucleoside phosphorylase: deoD.
  AMP <=> Adenine. AMP + Diphosphate <=> Adenine + 5-Phospho-alpha-D-ribose 1-diphosphate (R00190, EC 2.4.2.7). Catalysed by adenine phosphoribosyltransferase: D5E69_15570.
  Inosine => Hypoxanthine. Inosine + H2O <=> Hypoxanthine + D-Ribose (R01770, EC 3.2.2.1). Catalysed by purine nucleosidase: D5E69_08865.
  Adenosine => Adenine. Adenosine + H2O <=> Adenine + D-Ribose (R01245, EC 3.2.2.1). Catalysed by purine nucleosidase: D5E69_08865.
  Adenosine <=> Adenine. Adenosine + Orthophosphate <=> Adenine + alpha-D-Ribose 1-phosphate (R01561, EC 2.4.2.1). Catalysed by purine-nucleoside phosphorylase: D5E69_13845; purine-nucleoside phosphorylase: deoD; purine-nucleoside/S-methyl-5'-thioadenosine phosphorylase / adenosine deaminase: pgeF.
  Xanthine => Xanthosine 5'-phosphate. Xanthosine 5'-phosphate + Diphosphate <=> Xanthine + 5-Phospho-alpha-D-ribose 1-diphosphate (R02142, EC 2.4.2.22, 2.4.2.8). Catalysed by hypoxanthine phosphoribosyltransferase: hpt; xanthine phosphoribosyltransferase: D5E69_12005.
  Xanthosine => Xanthine. Xanthosine + H2O <=> Xanthine + D-Ribose (R02143, EC 3.2.2.1). Catalysed by purine nucleosidase: D5E69_08865.
  Xanthosine <=> Xanthine. Xanthosine + Orthophosphate <=> Xanthine + alpha-D-Ribose 1-phosphate (R02297, EC 2.4.2.1). Catalysed by purine-nucleoside phosphorylase: D5E69_13845; purine-nucleoside phosphorylase: deoD.
  ATP => ADP. ATP + H2O <=> ADP + Orthophosphate (R00086, EC 3.6.1.15). Catalysed by nucleoside-triphosphatase: D5E69_18565.
  GMP => IMP. IMP + Ammonia + NADP+ <=> GMP + NADPH + H+ (R01134, EC 1.7.1.7). Catalysed by GMP reductase: guaC (D5E69_11445).
  Guanosine => Guanine. Guanosine + H2O <=> Guanine + D-Ribose (R01677, EC 3.2.2.1). Catalysed by purine nucleosidase: D5E69_08865.
  Guanine => GMP. GMP + Diphosphate <=> Guanine + 5-Phospho-alpha-D-ribose 1-diphosphate (R01229, EC 2.4.2.22, 2.4.2.8). Catalysed by hypoxanthine phosphoribosyltransferase: hpt; xanthine phosphoribosyltransferase: D5E69_12005.
  dGTP => dGMP. dGTP + H2O <=> dGMP + Diphosphate (R01855, EC 3.6.1.-). Catalysed by XTP/dITP diphosphohydrolase: D5E69_15985.
  Deoxyguanosine <=> dGMP. ATP + Deoxyguanosine <=> ADP + dGMP (R01967, EC 2.7.1.113). Catalysed by deoxyguanosine kinase: D5E69_00130.
  dGMP <=> dGDP. ATP + dGMP <=> ADP + dGDP (R02090, EC 2.7.4.8). Catalysed by guanylate kinase: D5E69_09865.
  N6-Succino-2-amino-2'-deoxyadenylate => dZMP. N6-Succino-2-amino-2'-deoxyadenylate <=> dZMP + Fumarate (R12851, EC 4.3.2.2). Catalysed by adenylosuccinate lyase: purB.
  dZMP => dZDP. dZMP + ATP <=> dZDP + ADP (R12852, EC 2.7.4.8). Catalysed by guanylate kinase: D5E69_09865.
  dZDP => dZTP. dZDP + ATP <=> dZTP + ADP (R12853, EC 2.7.4.6). Catalysed by nucleoside-diphosphate kinase: D5E69_13500.
  Deoxyguanosine <=> Guanine. Deoxyguanosine + Orthophosphate <=> Guanine + 2-Deoxy-D-ribose 1-phosphate (R01969, EC 2.4.2.1). Catalysed by purine-nucleoside phosphorylase: D5E69_13845; purine-nucleoside phosphorylase: deoD.
  GTP => Guanosine 3'-diphosphate 5'-triphosphate. ATP + GTP <=> AMP + Guanosine 3'-diphosphate 5'-triphosphate (R00429, EC 2.7.6.5). Catalysed by GTP diphosphokinase / guanosine-3',5'-bis(diphosphate) 3'-diphosphatase: D5E69_15565; GTP pyrophosphokinase: D5E69_08710.
  Guanosine 3',5'-bis(diphosphate) <=> GDP. Guanosine 3',5'-bis(diphosphate) + H2O <=> GDP + Diphosphate (R00336, EC 3.1.7.2). Catalysed by GTP diphosphokinase / guanosine-3',5'-bis(diphosphate) 3'-diphosphatase: D5E69_15565.
  ITP => IDP. ITP + H2O <=> IDP + Orthophosphate (R00719, EC 3.6.1.73). Catalysed by inosine/xanthosine triphosphatase: D5E69_16665.
  IDP <=> ITP. ATP + IDP <=> ADP + ITP (R00722, EC 2.7.4.6). Catalysed by nucleoside-diphosphate kinase: D5E69_13500.
  ITP => IMP. ITP + H2O <=> IMP + Diphosphate (R00720, EC 3.6.1.66). Catalysed by XTP/dITP diphosphohydrolase: D5E69_15985.
  ADP-ribose => D-Ribose 5-phosphate. ADP-ribose + H2O <=> AMP + D-Ribose 5-phosphate (R01054, EC 3.6.1.13, 3.6.1.-). Catalysed by ADP-ribose diphosphatase: D5E69_13875.
  alpha-D-Ribose 1-phosphate <=> D-Ribose 5-phosphate (R01057, EC 5.4.2.2, 5.4.2.7). Catalysed by phosphoglucomutase: D5E69_07860; phosphopentomutase: deoB (D5E69_13850).
  XTP => Xanthosine 5'-phosphate. XTP + H2O <=> Xanthosine 5'-phosphate + Diphosphate (R02720, EC 3.6.1.66). Catalysed by XTP/dITP diphosphohydrolase: D5E69_15985.
  dIDP <=> dITP. ATP + dIDP <=> ADP + dITP (R03530, EC 2.7.4.6). Catalysed by nucleoside-diphosphate kinase: D5E69_13500.
  dITP => 2'-Deoxyinosine 5'-phosphate. dITP + H2O <=> 2'-Deoxyinosine 5'-phosphate + Diphosphate (R03531, EC 3.6.1.66). Catalysed by XTP/dITP diphosphohydrolase: D5E69_15985.
  2',3'-Cyclic AMP => 3'-AMP. 2',3'-Cyclic AMP + H2O <=> 3'-AMP (R03537, EC 3.1.4.16). Catalysed by 2',3'-cyclic-nucleotide 2'-phosphodiesterase: D5E69_10510.
  2',3'-Cyclic GMP => Guanosine 3'-phosphate. 2',3'-Cyclic GMP + H2O <=> Guanosine 3'-phosphate (R05135, EC 3.1.4.16). Catalysed by 2',3'-cyclic-nucleotide 2'-phosphodiesterase: D5E69_10510.
  Sulfate => Adenylyl sulfate. ATP + Sulfate <=> Diphosphate + Adenylyl sulfate (R00529, EC 2.7.7.4). Catalysed by sulfate adenylyltransferase: sat (D5E69_12040).
  Adenylyl sulfate => 3'-Phosphoadenylyl sulfate. ATP + Adenylyl sulfate <=> ADP + 3'-Phosphoadenylyl sulfate (R00509, EC 2.7.1.25). Catalysed by adenylylsulfate kinase: cysC (D5E69_12035).

## Modules complete in this genome
  De novo purine biosynthesis, PRPP + glutamine => IMP (M00048)
  Adenine ribonucleotide biosynthesis, IMP => ADP,ATP (M00049)
  Guanine ribonucleotide biosynthesis, IMP => GDP,GTP (M00050)
  Deoxyribonucleotide biosynthesis, ADP/GDP/CDP/UDP => dATP/dGTP/dCTP/dUTP (M00053)
  PRPP biosynthesis, ribose-5P => PRPP (M00005)
